A KEGG organism pathway
Organism: Seohaeicola sp. tig00000074 (Prokaryotes > Bacteria > Alphaproteobacteria > Seohaeicola)
Derived from the reference map by orthology, which does not show that the pathway is active here.
Only part of this genome's gene assignments is listed here.

## Reaction sequence 1 (genes listed for only part of it)
Step 1: L-Aspartate => 4-Phospho-L-aspartate. ATP + L-Aspartate <=> ADP + 4-Phospho-L-aspartate (R00480, EC 2.7.2.4). Catalysed by aspartate kinase: ACMUJL_19530.
Step 2: 4-Phospho-L-aspartate => L-Aspartate 4-semialdehyde. Reaction R02291.
Step 3: L-Aspartate 4-semialdehyde => L-2,4-Diaminobutanoate. L-Glutamate + L-Aspartate 4-semialdehyde <=> 2-Oxoglutarate + L-2,4-Diaminobutanoate (R06977, EC 2.6.1.76). Catalysed by diaminobutyrate-2-oxoglutarate transaminase: ectB (ACMUJL_19540).
Step 4: L-2,4-Diaminobutanoate => N(gamma)-Acetyldiaminobutyrate. L-2,4-Diaminobutanoate + Acetyl-CoA <=> N(gamma)-Acetyldiaminobutyrate + CoA (R06978, EC 2.3.1.178). Catalysed by L-2,4-diaminobutyric acid acetyltransferase: ectA (ACMUJL_19545).
Step 5: N(gamma)-Acetyldiaminobutyrate => Ectoine. Reaction R06979.

## Reaction sequence 2
Step 1: Choline => Betaine aldehyde. Choline + Acceptor <=> Betaine aldehyde + Reduced acceptor (R01025, EC 1.1.99.1). Catalysed by choline dehydrogenase: betA (ACMUJL_17215).
Step 2: Betaine aldehyde => Betaine. Betaine aldehyde + NAD+ + H2O <=> Betaine + NADH + 2 H+ (R02565, EC 1.2.1.8). Catalysed by betaine-aldehyde dehydrogenase: betB (ACMUJL_17210). Alternatively: Betaine aldehyde + NADP+ + H2O <=> Betaine + NADPH + 2 H+ (R02566, EC 1.2.1.8). Catalysed by betaine-aldehyde dehydrogenase: betB.

## Reaction sequence 3
Step 1: Glycine + Lipoylprotein <=> [Protein]-S8-aminomethyldihydrolipoyllysine + CO2 (R03425, EC 1.4.4.2). Catalysed by glycine cleavage system P protein (glycine dehydrogenase): gcvP (ACMUJL_15340).
Step 2: [Protein]-S8-aminomethyldihydrolipoyllysine + Tetrahydrofolate <=> Dihydrolipoylprotein + 5,10-Methylenetetrahydrofolate + Ammonia (R04125, EC 2.1.2.10). Catalysed by glycine cleavage system T protein (aminomethyltransferase): gcvT (ACMUJL_15330).
Step 3: Dihydrolipoylprotein => Lipoylprotein. Dihydrolipoylprotein + NAD+ <=> Lipoylprotein + NADH + H+ (R03815, EC 1.8.1.4). Catalysed by dihydrolipoyl dehydrogenase: lpdA (ACMUJL_02635), lpdA (ACMUJL_14900).
Step 4: From the substrate of step 2: Glycine + Tetrahydrofolate => Ammonia + 5,10-Methylenetetrahydrofolate. Glycine + Tetrahydrofolate + NAD+ <=> 5,10-Methylenetetrahydrofolate + Ammonia + CO2 + NADH + H+ (R01221, EC 1.4.1.27). Catalysed by glycine cleavage system P protein (glycine dehydrogenase): gcvP; dihydrolipoyl dehydrogenase: lpdA; glycine cleavage system T protein (aminomethyltransferase): gcvT; glycine cleavage system H protein: gcvH (ACMUJL_15335).

## Reaction sequence 4 (genes listed for only part of it)
Step 1: 3-Phospho-D-glycerate <=> 3-Phosphonooxypyruvate. 3-Phospho-D-glycerate + NAD+ <=> 3-Phosphonooxypyruvate + NADH + H+ (R01513, EC 1.1.1.95). Catalysed by D-3-phosphoglycerate dehydrogenase / 2-oxoglutarate reductase: ACMUJL_09195.
Step 2: 3-Phosphonooxypyruvate <=> O-Phospho-L-serine. Reaction R04173.
Step 3: O-Phospho-L-serine => L-Serine. O-Phospho-L-serine + H2O <=> L-Serine + Orthophosphate (R00582, EC 3.1.3.3). Catalysed by phosphoserine phosphatase: serB (ACMUJL_13550).

## Further reactions
- O-Phospho-L-homoserine => L-Threonine. O-Phospho-L-homoserine + H2O <=> L-Threonine + Orthophosphate (R01466, EC 4.2.3.1). Catalysed by threonine synthase: thrC (ACMUJL_17535).
- Glycine <=> L-Serine. 5,10-Methylenetetrahydrofolate + Glycine + H2O <=> Tetrahydrofolate + L-Serine (R00945, EC 2.1.2.1). Catalysed by glycine hydroxymethyltransferase: glyA (ACMUJL_06370).
- Glycine => 5-Aminolevulinate. Succinyl-CoA + Glycine <=> 5-Aminolevulinate + CoA + CO2 (R00830, EC 2.3.1.37). Catalysed by 5-aminolevulinate synthase: hemA (ACMUJL_08640), hemA (ACMUJL_19595).
- L-Threonine => L-2-Amino-3-oxobutanoic acid. L-Threonine + NAD+ <=> L-2-Amino-3-oxobutanoic acid + NADH + H+ (R01465, EC 1.1.1.103). Catalysed by threonine 3-dehydrogenase: tdh (ACMUJL_11735).
- L-Serine => Phosphatidylserine. CDP-diacylglycerol + L-Serine <=> CMP + Phosphatidylserine (R01800, EC 2.7.8.8). Catalysed by CDP-diacylglycerol---serine O-phosphatidyltransferase: pssA (ACMUJL_07080).
- L-Serine => L-Tryptophan. L-Serine + Indoleglycerol phosphate <=> L-Tryptophan + D-Glyceraldehyde 3-phosphate + H2O (R02722, EC 4.2.1.20). Catalysed by tryptophan synthase alpha chain: trpA (ACMUJL_07710).
- D-Glycerate => 2-Phospho-D-glycerate. D-Glycerate + ATP <=> 2-Phospho-D-glycerate + ADP (R08572, EC 2.7.1.165). Catalysed by glycerate 2-kinase: ACMUJL_11160.
- 2-Phospho-D-glycerate <=> 3-Phospho-D-glycerate (R01518, EC 5.4.2.12). Catalysed by 2,3-bisphosphoglycerate-independent phosphoglycerate mutase: gpmI (ACMUJL_13450).

This pathway is Glycine, serine and threonine metabolism - Seohaeicola sp. tig00000074.
KEGG pathway seoh00260
Class: Metabolism > Amino acid metabolism

## Modules complete in this genome
- Ectoine biosynthesis, aspartate => ectoine (M00033)
- Betaine biosynthesis, choline => betaine (M00555)
- Glycine cleavage system (M00621)
